Multi-process regulation > phosphatidylinositol and inositol phosphate system > degradation > SAC phosphoinositide phosphatase activities
Phyllostachys edulis, MapMan bin assignment (PLAZA 5.0)

Identifier: 27.5.2.7
Parent bin: Multi-process regulation > phosphatidylinositol and inositol phosphate system > degradation
Child terms with annotated genes: Multi-process regulation > phosphatidylinositol and inositol phosphate system > degradation > SAC phosphoinositide phosphatase activities > SAC-group-I phosphoinositide 3,5-phosphatase (7); Multi-process regulation > phosphatidylinositol and inositol phosphate system > degradation > SAC phosphoinositide phosphatase activities > SAC-group-II  phosphoinositide 3-/4-phosphatase (4); Multi-process regulation > phosphatidylinositol and inositol phosphate system > degradation > SAC phosphoinositide phosphatase activities > SAC-group-III phosphoinositide phosphatase (2)

Multi-process regulation > phosphatidylinositol and inositol phosphate system > degradation > SAC phosphoinositide phosphatase activities > SAC-group-I phosphoinositide 3,5-phosphatase (7):
- PH02Gene02656
- PH02Gene05492
- PH02Gene09590
- PH02Gene14169
- PH02Gene27195
- PH02Gene30058
- PH02Gene40888

Multi-process regulation > phosphatidylinositol and inositol phosphate system > degradation > SAC phosphoinositide phosphatase activities > SAC-group-II  phosphoinositide 3-/4-phosphatase (4):
PH02Gene00067, PH02Gene24616, PH02Gene23550, PH02Gene20786

Multi-process regulation > phosphatidylinositol and inositol phosphate system > degradation > SAC phosphoinositide phosphatase activities > SAC-group-III phosphoinositide phosphatase (2):
- PH02Gene16397
- PH02Gene21735
